Pyrimidine degradation in Methylobacterium nodulans ORS 2060

Genome GCF_000022085.1 (Alphaproteobacteria); 7 of 7 orthologous groups present.

- SsuD, Pyrimidine monooxygenase RutA (COG2141; EC 1.14.99.46): MNOD_RS12725 (WP_043748610.1, 344 aa), MNOD_RS12750 (WP_015929312.1, 457 aa), MNOD_RS12775 (WP_015929317.1, 448 aa), MNOD_RS23635 (WP_015931489.1, 366 aa), MNOD_RS25230 (WP_015931785.1, 387 aa), MNOD_RS31305 (WP_015932970.1, 344 aa), MNOD_RS33775 (WP_015933450.1, 343 aa), MNOD_RS34130 (WP_015933519.1, 335 aa)
  (1) uracil + FMNH2 + NADH + O2 = (Z)-3-ureidoacrylate + FMN + NAD(+) + H2O + H(+). (2) thymine + FMNH2 + NADH + O2 = (Z)-2-methylureidoacrylate + FMN + NAD(+) + H2O + H(+)
- PncA, Ureidoacrylate amidohydrolase (COG1335; EC 3.5.1.110): MNOD_RS07765 (WP_015928301.1, 206 aa), MNOD_RS13350 (WP_015929431.1, 208 aa), MNOD_RS14880 (WP_198157638.1, 216 aa), MNOD_RS24170 (WP_043752007.1, 209 aa)
  (1) (Z)-3-ureidoacrylate + H2O + H(+) = (Z)-3-aminoacrylate + NH4(+) + CO2. (2) (Z)-2-methylureidoacrylate + H2O + H(+) = (Z)-2-methylaminoacrylate + NH4(+) + CO2
- RidA, Enamine deaminase RidA (COG0251; EC 3.5.99.10): MNOD_RS05795 (WP_050783288.1, 139 aa), MNOD_RS20090 (WP_015930789.1, 116 aa), MNOD_RS20105 (WP_015930792.1, 119 aa), MNOD_RS23355 (WP_015931434.1, 115 aa), MNOD_RS24780 (WP_043752024.1, 126 aa), MNOD_RS35305 (WP_015933753.1, 157 aa), MNOD_RS38700 (WP_012631056.1, 129 aa)
  (1) 2-iminobutanoate + H2O = 2-oxobutanoate + NH4(+). (2) 2-iminopropanoate + H2O = pyruvate + NH4(+)
- NfnB, Malonic semialdehyde reductase (COG0778; EC 1.1.1.298): MNOD_RS01695 (WP_015927099.1, 228 aa), MNOD_RS05600 (WP_015927863.1, 199 aa), MNOD_RS18805 (WP_157091507.1, 219 aa), MNOD_RS21295 (WP_015931026.1, 213 aa), MNOD_RS22050 (WP_015931178.1, 492 aa), MNOD_RS34070 (WP_015933507.1, 187 aa), MNOD_RS37120 (WP_015934096.1, 205 aa), MNOD_RS37250 (WP_015934115.1, 240 aa), MNOD_RS38180 (WP_015934278.1, 282 aa)
  3-hydroxypropanoate + NADP(+) = 3-oxopropanoate + NADPH + H(+)
- YdfG, 3-hydroxy acid dehydrogenase (COG4221; 1.1.1.298;EC 1.1.1.381): MNOD_RS05950 (WP_015927929.1, 246 aa), MNOD_RS06780 (WP_015928100.1, 256 aa), MNOD_RS11085 (WP_015928962.1, 253 aa)
  3-hydroxypropanoate + NADP(+) = 3-oxopropanoate + NADPH + H(+); L-allo-threonine + NADP(+) = aminoacetone + CO2 + NADPH
- RutF, NADH-flavin reductase (COG1853; EC 1.5.1.42): MNOD_RS34065 (WP_015933506.1, 209 aa)
  FMNH2 + NAD(+) = FMN + NADH + 2 H(+)
- UraA, Xanthine/uracil permease (COG2233): MNOD_RS18000 (WP_015930361.1, 434 aa)
